MapMan bin: Lipid metabolism > lipid degradation > fatty acid degradation > peroxisomal long-chain acyl-CoA synthetase (LACS6/7)
Species: Sequoiadendron giganteum
Database: MapMan bin assignment (PLAZA 5.0)
Identifier: 5.7.3.1
Parent bin: Lipid metabolism > lipid degradation > fatty acid degradation

Genes assigned to this bin (1):
- SEGI_11883
